Trans-cinnamate biosynthesis in Nicotiana tabacum

Class: Phenylpropanoid metabolism. Proteins placed by automatic annotation (unreviewed entries).

Sub-pathway: trans-cinnamate from L-phenylalanine
Step 1 of 1: phenylalanine ammonia-lyase (EC 4.3.1.24); phenylalanine/tyrosine ammonia-lyase (EC 4.3.1.25). Genes: NtPAL (A9ZMJ1), LOC107802063 (A0A1S4AWI6), LOC107820497 (A0A1S4CMI5), LOC107831213 (A0A1S4DM00)
  L-phenylalanine = (E)-cinnamate + NH4(+) [RHEA:21384]

Not placed at a step:
Other members. Genes: pal4 (C6ZIA6)
